One subsystem of EMBL GEMs Skermania piniformis NBRC 15059, a genome-scale metabolic model of Skermania piniformis NBRC 15059: 3 reactions and 1 gene.
The model file names no subsystems; reactions are grouped by the subsystem or pathway that their identifiers have in BiGG, VMH, KEGG or MetaCyc, so a group may be only a fragment of its pathway.

reaction | equation | compartment | EC | gene rule | PMID
DCMP deaminase | DCMP + H+ + H2O <=> DUMP + Ammonium | cytosol | 3.5.4.12 | - | -
DCTP deaminase | CTP + H+ + H2O => Ammonium + UTP | cytosol | 3.5.4.13 | WP_066473587.1 | -
Pyrimidine-nucleoside phosphorylase (cytosine) | Cytosine + Alpha-D-Ribose 1-phosphate => Cytidine + Phosphate | cytosol | 2.4.2.2 | - | -

Subsystem: Pyrimidine metabolism